Organism: Candidatus Neomicrothrix parvicella RN1. Proteins placed by automatic annotation (unreviewed entries).

Sub-pathway: pyridoxal 5'-phosphate from pyridoxine 5'-phosphate
Step 1 of 1: pyridoxal 5'-phosphate synthase (EC 1.4.3.5). Genes: pdxH (BN381_450044, R4Z1Y4)
  pyridoxine 5'-phosphate + O2 = pyridoxal 5'-phosphate + H2O2 [RHEA:15149]
  pyridoxamine 5'-phosphate + O2 + H2O = pyridoxal 5'-phosphate + H2O2 + NH4(+) [RHEA:15817]

Pathway: pyridoxal 5'-phosphate salvage (cofactor metabolism) in Candidatus Neomicrothrix parvicella RN1.
